Type IV secretion system in Thermoplasma acidophilum DSM 1728

Genome GCF_000195915.1 (Thermoplasmatota); 2 of 18 orthologous groups present.

- VirB4, Type IV secretion system ATPase VirB4 (COG3451): TA_RS03055 (WP_048161669.1, 639 aa)
- VirB11, Type IV secretion system ATPase VirB11/Archaellum biosynthesis ATPase ArlI/FlaI (COG0630): TA_RS02890 (WP_048161646.1, 535 aa), TA_RS04650 (WP_048161855.1, 416 aa), TA_RS04665 (WP_048161859.1, 412 aa)
Not found in this genome: VirB1 (COG6031), VirB2 (COG3838), VirB3 (COG3702), VirB5 (COG6032), VirB6 (COG3704), VirB7 (COG6033), VirB8 (COG3736), VirB9 (COG3504), VirB10 (COG2948), VirD2 (COG3843), VirD4 (COG3505), VirJ (COG3946), TraF (COG4959), TrbD (COG5268), TrbF (COG3701), TrbL (COG3846)
